MapMan bin: Protein biosynthesis > organelle machinery > plastidial ribosome > large ribosomal subunit proteome > component psRPL12
Species: Schrenkiella parvula
Database: MapMan bin assignment (PLAZA 5.0)
Identifier: 17.7.2.1.10
Parent bin: Protein biosynthesis > organelle machinery > plastidial ribosome > large ribosomal subunit proteome

Genes assigned to this bin (1):
- Sp2g16890
